A KEGG organism pathway
Organism: Bacillus velezensis YAU B9601-Y2 (Prokaryotes > Bacteria > Bacilli > Bacillus)
Projected from a reference pathway through KEGG orthologs, so not all of it need apply to this organism.

Reactions
* (3S)-3-Hydroxyadipyl-CoA => 3-Oxoadipyl-CoA. (3S)-3-Hydroxyadipyl-CoA + NAD+ <=> 3-Oxoadipyl-CoA + NADH + H+ (R06941, EC 1.1.1.157). Catalysed by 3-hydroxybutyryl-CoA dehydrogenase: mmgB (BANAU_2396).
* Phenylpyruvate <=> L-Phenylalanine. L-Phenylalanine + 2-Oxoglutarate <=> Phenylpyruvate + L-Glutamate (R00694, EC 2.6.1.1, 2.6.1.9). Catalysed by aspartate aminotransferase: aatA (BANAU_0590), aspB (BANAU_2203); histidinol-phosphate aminotransferase: hisC (BANAU_2229); aspartate aminotransferase: yhdR (BANAU_0885).
* D-Phenylalanine <=> Phenylpyruvate. D-Phenylalanine + 2-Oxoglutarate <=> Phenylpyruvate + D-Glutamate (R01582, EC 2.6.1.21). Catalysed by D-alanine transaminase: dat (BANAU_0894).

Name of this pathway: Phenylalanine metabolism - Bacillus velezensis YAU B9601-Y2
KEGG pathway bya00360
Class: Metabolism > Amino acid metabolism
